AGORA2 Enterococcus faecium ERR2221317: Transport, extracellular (part 2 of 2)
Organism: Enterococcus faecium ERR2221317
141 reactions and 163 genes.

68. Glycyl-L-glutamate transport via ABC system
   ATP [cytosol] + Glycyl-L-glutamate [extracellular space] + H2O [cytosol] => ADP [cytosol] + Glycyl-L-glutamate [cytosol] + H+ [cytosol] + phosphate [cytosol]
   Genes: (ERR2221317.contigs.RAST.CDS.2065 or ERR2221317.contigs.RAST.CDS.1432 or ERR2221317.contigs.RAST.CDS.638) or (ERR2221317.contigs.RAST.CDS.1430 or ERR2221317.contigs.RAST.CDS.636 or ERR2221317.contigs.RAST.CDS.2067) or (ERR2221317.contigs.RAST.CDS.2066 or ERR2221317.contigs.RAST.CDS.637 or ERR2221317.contigs.RAST.CDS.1433) or (ERR2221317.contigs.RAST.CDS.2070 or ERR2221317.contigs.RAST.CDS.1429 or ERR2221317.contigs.RAST.CDS.634)

69. Transport of Glycylleucine by the Apical Pept1 Amino Acid Transporters
   Glycylleucine [extracellular space] + H+ [extracellular space] => Glycylleucine [cytosol] + H+ [cytosol]
   Genes: (ERR2221317.contigs.RAST.CDS.638 or ERR2221317.contigs.RAST.CDS.2065 or ERR2221317.contigs.RAST.CDS.1432) or (ERR2221317.contigs.RAST.CDS.636 or ERR2221317.contigs.RAST.CDS.1430 or ERR2221317.contigs.RAST.CDS.2067) or (ERR2221317.contigs.RAST.CDS.1433 or ERR2221317.contigs.RAST.CDS.637 or ERR2221317.contigs.RAST.CDS.2066) or (ERR2221317.contigs.RAST.CDS.634 or ERR2221317.contigs.RAST.CDS.1429 or ERR2221317.contigs.RAST.CDS.2070)

70. Glycyl-L-methionine transport via ABC system
   ATP [cytosol] + Glycyl-L-methionine [extracellular space] + H2O [cytosol] => ADP [cytosol] + Glycyl-L-methionine [cytosol] + H+ [cytosol] + phosphate [cytosol]
   Genes: (ERR2221317.contigs.RAST.CDS.2065 or ERR2221317.contigs.RAST.CDS.1432 or ERR2221317.contigs.RAST.CDS.638) or (ERR2221317.contigs.RAST.CDS.2067 or ERR2221317.contigs.RAST.CDS.636 or ERR2221317.contigs.RAST.CDS.1430) or (ERR2221317.contigs.RAST.CDS.2066 or ERR2221317.contigs.RAST.CDS.1433 or ERR2221317.contigs.RAST.CDS.637) or (ERR2221317.contigs.RAST.CDS.634 or ERR2221317.contigs.RAST.CDS.2070 or ERR2221317.contigs.RAST.CDS.1429)

71. Glycyl-L-phenylalanine transport via ABC system
   ATP [cytosol] + Glycylphenylalanine [extracellular space] + H2O [cytosol] => ADP [cytosol] + Glycylphenylalanine [cytosol] + H+ [cytosol] + phosphate [cytosol]
   Genes: (ERR2221317.contigs.RAST.CDS.638 or ERR2221317.contigs.RAST.CDS.2065 or ERR2221317.contigs.RAST.CDS.1432) or (ERR2221317.contigs.RAST.CDS.636 or ERR2221317.contigs.RAST.CDS.1430 or ERR2221317.contigs.RAST.CDS.2067) or (ERR2221317.contigs.RAST.CDS.2066 or ERR2221317.contigs.RAST.CDS.637 or ERR2221317.contigs.RAST.CDS.1433) or (ERR2221317.contigs.RAST.CDS.1429 or ERR2221317.contigs.RAST.CDS.2070 or ERR2221317.contigs.RAST.CDS.634)

72. Glycyl-L-proline transport via ABC system
   ATP [cytosol] + Glycylproline [extracellular space] + H2O [cytosol] => ADP [cytosol] + Glycylproline [cytosol] + H+ [cytosol] + phosphate [cytosol]
   Genes: (ERR2221317.contigs.RAST.CDS.2065 or ERR2221317.contigs.RAST.CDS.1432 or ERR2221317.contigs.RAST.CDS.638) or (ERR2221317.contigs.RAST.CDS.1430 or ERR2221317.contigs.RAST.CDS.636 or ERR2221317.contigs.RAST.CDS.2067) or (ERR2221317.contigs.RAST.CDS.1433 or ERR2221317.contigs.RAST.CDS.637 or ERR2221317.contigs.RAST.CDS.2066) or (ERR2221317.contigs.RAST.CDS.1429 or ERR2221317.contigs.RAST.CDS.2070 or ERR2221317.contigs.RAST.CDS.634)

73. Glycyl-L-tyrosine transport via ABC system
   ATP [cytosol] + Glycyl-L-tyrosine [extracellular space] + H2O [cytosol] => ADP [cytosol] + Glycyl-L-tyrosine [cytosol] + H+ [cytosol] + phosphate [cytosol]
   Genes: (ERR2221317.contigs.RAST.CDS.638 or ERR2221317.contigs.RAST.CDS.1432 or ERR2221317.contigs.RAST.CDS.2065) or (ERR2221317.contigs.RAST.CDS.2067 or ERR2221317.contigs.RAST.CDS.636 or ERR2221317.contigs.RAST.CDS.1430) or (ERR2221317.contigs.RAST.CDS.2066 or ERR2221317.contigs.RAST.CDS.637 or ERR2221317.contigs.RAST.CDS.1433) or (ERR2221317.contigs.RAST.CDS.634 or ERR2221317.contigs.RAST.CDS.2070 or ERR2221317.contigs.RAST.CDS.1429)

74. Glycine Reversible Transport via Proton Symport
   Glycine [extracellular space] + H+ [extracellular space] <=> Glycine [cytosol] + H+ [cytosol]
   Genes: ERR2221317.contigs.RAST.CDS.1051 or ERR2221317.contigs.RAST.CDS.2479

75. H2O Transport via Diffusion
   H2O [extracellular space] <=> H2O [cytosol]

76. Heme transport via ABC system, EC 3.6.3.41
   ATP [cytosol] + H2O [cytosol] + Protoheme [extracellular space] => ADP [cytosol] + H+ [cytosol] + Protoheme [cytosol] + phosphate [cytosol]

77. Mercury (Hg+2) ABC transporter
   ATP [cytosol] + H2O [cytosol] + Hg2+ [cytosol] => ADP [cytosol] + H+ [cytosol] + Hg2+ [extracellular space] + phosphate [cytosol]
   Genes: ERR2221317.contigs.RAST.CDS.289 or ERR2221317.contigs.RAST.CDS.2821 or ERR2221317.contigs.RAST.CDS.288 or ERR2221317.contigs.RAST.CDS.283 or ERR2221317.contigs.RAST.CDS.869

78. L-histidine reversible transport via proton symport
   H+ [extracellular space] + L-histidine [extracellular space] <=> H+ [cytosol] + L-histidine [cytosol]

79. Hypoxanthine Transport
   Hypoxanthine [extracellular space] <=> Hypoxanthine [cytosol]
   Genes: ERR2221317.contigs.RAST.CDS.1078 or ERR2221317.contigs.RAST.CDS.2828

80. L-isoleucine reversible transport via proton symport
   H+ [extracellular space] + L-isoleucine [extracellular space] <=> H+ [cytosol] + L-isoleucine [cytosol]
   Genes: ERR2221317.contigs.RAST.CDS.2481 or ERR2221317.contigs.RAST.CDS.1913

81. Lactose transport via PEP:Pyr PTS, EC 2.8.3.1
   Lactose [extracellular space] + Phosphoenolpyruvate [cytosol] => Lactose 6-phosphate [cytosol] + Pyruvate [cytosol]
   Genes: ERR2221317.contigs.RAST.CDS.44 or ERR2221317.contigs.RAST.CDS.45 or ERR2221317.contigs.RAST.CDS.44

82. lactose transport via ABC system (import)
   ATP [cytosol] + H2O [cytosol] + Lactose [extracellular space] => ADP [cytosol] + H+ [cytosol] + Lactose [cytosol] + phosphate [cytosol]
   Genes: ERR2221317.contigs.RAST.CDS.1554 and unknown gene and ERR2221317.contigs.RAST.CDS.1288

83. Lactose transport via proton symport
   H+ [extracellular space] + Lactose [extracellular space] <=> H+ [cytosol] + Lactose [cytosol]
   Genes: ERR2221317.contigs.RAST.CDS.807

84. L-leucine reversible transport via proton symport
   H+ [extracellular space] + L-leucine [extracellular space] <=> H+ [cytosol] + L-leucine [cytosol]
   Genes: ERR2221317.contigs.RAST.CDS.2481 or ERR2221317.contigs.RAST.CDS.1913

85. L-Lactate Reversible Transport via Proton Symport
   H+ [extracellular space] + L-lactate [extracellular space] <=> H+ [cytosol] + L-lactate [cytosol]

86. maltohexaose transport via ABC system
   ATP [cytosol] + H2O [cytosol] + Maltohexaose [extracellular space] => ADP [cytosol] + H+ [cytosol] + Maltohexaose [cytosol] + phosphate [cytosol]
   Genes: (ERR2221317.contigs.RAST.CDS.751 or ERR2221317.contigs.RAST.CDS.2168) or ERR2221317.contigs.RAST.CDS.2169 or ERR2221317.contigs.RAST.CDS.2167

87. Maltotriose transport via ABC system, EC 3.6.3
   ATP [cytosol] + H2O [cytosol] + maltotriose [extracellular space] => ADP [cytosol] + H+ [cytosol] + maltotriose [cytosol] + phosphate [cytosol]
   Genes: unknown gene and ERR2221317.contigs.RAST.CDS.2167 and (ERR2221317.contigs.RAST.CDS.751 or ERR2221317.contigs.RAST.CDS.2168) and ERR2221317.contigs.RAST.CDS.2169

88. maltose transport via ABC system, EC 3.6.3.19
   ATP [cytosol] + H2O [cytosol] + Maltose [extracellular space] => ADP [cytosol] + H+ [cytosol] + Maltose [cytosol] + phosphate [cytosol]
   Genes: (ERR2221317.contigs.RAST.CDS.681 and ERR2221317.contigs.RAST.CDS.683 and ERR2221317.contigs.RAST.CDS.682) or ERR2221317.contigs.RAST.CDS.2053 or (ERR2221317.contigs.RAST.CDS.1288 and unknown gene and ERR2221317.contigs.RAST.CDS.1554) or (ERR2221317.contigs.RAST.CDS.2167 and ERR2221317.contigs.RAST.CDS.2169 and (ERR2221317.contigs.RAST.CDS.751 or ERR2221317.contigs.RAST.CDS.2168))

89. maltose transport via PEP:Pyr PTS
   Maltose [extracellular space] + Phosphoenolpyruvate [cytosol] => Maltose 6-phosphate [cytosol] + Pyruvate [cytosol]
   Genes: unknown gene and (ERR2221317.contigs.RAST.CDS.482 or ERR2221317.contigs.RAST.CDS.190) and (ERR2221317.contigs.RAST.CDS.190 or ERR2221317.contigs.RAST.CDS.482) and ERR2221317.contigs.RAST.CDS.2793

90. mannotriose transport via ABC transporter
   ATP [cytosol] + H2O [cytosol] + mannotriose (beta-1,4) [extracellular space] => ADP [cytosol] + H+ [cytosol] + mannotriose (beta-1,4) [cytosol] + phosphate [cytosol]

91. mannose transport via ABC transporter
   ATP [cytosol] + H2O [cytosol] + D-Mannose [extracellular space] => ADP [cytosol] + H+ [cytosol] + D-Mannose [cytosol] + phosphate [cytosol]

92. D-mannose transport via PEP:Pyr PTS
   D-Mannose [extracellular space] + Phosphoenolpyruvate [cytosol] => D-Mannose 6-phosphate [cytosol] + Pyruvate [cytosol]
   Genes: (ERR2221317.contigs.RAST.CDS.971 or ERR2221317.contigs.RAST.CDS.2585 or ERR2221317.contigs.RAST.CDS.2253 or ERR2221317.contigs.RAST.CDS.2041) or (unknown gene and (ERR2221317.contigs.RAST.CDS.2582 or ERR2221317.contigs.RAST.CDS.2255 or ERR2221317.contigs.RAST.CDS.1353 or ERR2221317.contigs.RAST.CDS.2583 or ERR2221317.contigs.RAST.CDS.2043 or ERR2221317.contigs.RAST.CDS.959) and (ERR2221317.contigs.RAST.CDS.2044 or ERR2221317.contigs.RAST.CDS.2583 or ERR2221317.contigs.RAST.CDS.959 or ERR2221317.contigs.RAST.CDS.2256) and ERR2221317.contigs.RAST.CDS.2793 and (ERR2221317.contigs.RAST.CDS.2042 or ERR2221317.contigs.RAST.CDS.972 or ERR2221317.contigs.RAST.CDS.959 or ERR2221317.contigs.RAST.CDS.2584 or ERR2221317.contigs.RAST.CDS.2254))

93. L-methionyl-L-alanine transport via ABC system
   ATP [cytosol] + H2O [cytosol] + L-methionyl-L-alanine [extracellular space] => ADP [cytosol] + H+ [cytosol] + L-methionyl-L-alanine [cytosol] + phosphate [cytosol]
   Genes: (ERR2221317.contigs.RAST.CDS.638 or ERR2221317.contigs.RAST.CDS.2065 or ERR2221317.contigs.RAST.CDS.1432) or (ERR2221317.contigs.RAST.CDS.2067 or ERR2221317.contigs.RAST.CDS.1430 or ERR2221317.contigs.RAST.CDS.636) or (ERR2221317.contigs.RAST.CDS.637 or ERR2221317.contigs.RAST.CDS.1433 or ERR2221317.contigs.RAST.CDS.2066) or (ERR2221317.contigs.RAST.CDS.1429 or ERR2221317.contigs.RAST.CDS.2070 or ERR2221317.contigs.RAST.CDS.634)

94. D-methionine transport via ABC system
   ATP [cytosol] + H2O [cytosol] + D-Methionine [extracellular space] => ADP [cytosol] + H+ [cytosol] + D-Methionine [cytosol] + phosphate [cytosol]
   Genes: (ERR2221317.contigs.RAST.CDS.1225 or ERR2221317.contigs.RAST.CDS.1602) and unknown gene and (ERR2221317.contigs.RAST.CDS.1226 or ERR2221317.contigs.RAST.CDS.1603)

95. L-methionine S-oxide transport via ABC system
   ATP [cytosol] + H2O [cytosol] + L-Methionine Sulfoxide [extracellular space] => ADP [cytosol] + H+ [cytosol] + L-Methionine Sulfoxide [cytosol] + phosphate [cytosol]
   Genes: (ERR2221317.contigs.RAST.CDS.1603 or ERR2221317.contigs.RAST.CDS.1226) and unknown gene and (ERR2221317.contigs.RAST.CDS.1225 or ERR2221317.contigs.RAST.CDS.1602)

96. L-methionine R-oxide transport via ABC system
   ATP [cytosol] + H2O [cytosol] + L-methionine-R-sulfoxide [extracellular space] => ADP [cytosol] + H+ [cytosol] + L-methionine-R-sulfoxide [cytosol] + phosphate [cytosol]
   Genes: unknown gene and (ERR2221317.contigs.RAST.CDS.1602 or ERR2221317.contigs.RAST.CDS.1225) and (ERR2221317.contigs.RAST.CDS.1603 or ERR2221317.contigs.RAST.CDS.1226)

97. L-methionine transport via ABC system
   ATP [cytosol] + H2O [cytosol] + L-methionine [extracellular space] => ADP [cytosol] + H+ [cytosol] + L-methionine [cytosol] + phosphate [cytosol]
   Genes: unknown gene and (ERR2221317.contigs.RAST.CDS.1602 or ERR2221317.contigs.RAST.CDS.1225) and (ERR2221317.contigs.RAST.CDS.1603 or ERR2221317.contigs.RAST.CDS.1226)

98. Menaquinone Secretion/ Uptake (Menaquinone 8)
   Menaquinone 8 [cytosol] <=> Menaquinone 8 [extracellular space]

99. mannitol transport via PEP:Pyr PTS
   D-Mannitol [extracellular space] + Phosphoenolpyruvate [cytosol] => D-Mannitol 1-phosphate [cytosol] + Pyruvate [cytosol]
   Genes: (ERR2221317.contigs.RAST.CDS.835 or ERR2221317.contigs.RAST.CDS.830) and unknown gene and ERR2221317.contigs.RAST.CDS.2793 and (ERR2221317.contigs.RAST.CDS.835 or ERR2221317.contigs.RAST.CDS.830) and (ERR2221317.contigs.RAST.CDS.2369 or ERR2221317.contigs.RAST.CDS.836 or ERR2221317.contigs.RAST.CDS.832 or ERR2221317.contigs.RAST.CDS.1066)

100. manganese transport via ABC system, EC 3.6.3.35
   ATP [cytosol] + H2O [cytosol] + Mn2+ [extracellular space] => ADP [cytosol] + H+ [cytosol] + Mn2+ [cytosol] + phosphate [cytosol]
   Genes: unknown gene and ERR2221317.contigs.RAST.CDS.1531 and ERR2221317.contigs.RAST.CDS.1530 and ERR2221317.contigs.RAST.CDS.1532

101. manganese transport in via proton symport
   H+ [extracellular space] + Mn2+ [extracellular space] => H+ [cytosol] + Mn2+ [cytosol]
   Genes: ERR2221317.contigs.RAST.CDS.1285 or ERR2221317.contigs.RAST.CDS.1896

102. Menaquinone 7 secretion
   Menaquinone 7 [cytosol] => Menaquinone 7 [extracellular space]

103. Nicotinic acid transport by proton symport reversible
   H+ [cytosol] + Nicotinate [cytosol] <=> H+ [extracellular space] + Nicotinate [extracellular space]

104. Sodium Proton Antiporter (H:Na Is 1:1)
   H+ [extracellular space] + Sodium [cytosol] <=> H+ [cytosol] + Sodium [extracellular space]
   Genes: (ERR2221317.contigs.RAST.CDS.2739 or ERR2221317.contigs.RAST.CDS.2151) or ((ERR2221317.contigs.RAST.CDS.2151 or ERR2221317.contigs.RAST.CDS.2739) and unknown gene)

105. Transport of Ammonium ion, EC 3.2.1.18
   Ammonium [extracellular space] <=> Ammonium [cytosol]

106. nitrite transport in via proton symport, reversible
   H+ [extracellular space] + Nitrite [extracellular space] <=> H+ [cytosol] + Nitrite [cytosol]
   Genes: ERR2221317.contigs.RAST.CDS.1397

107. O2 transport in via diffusion
   O2 [extracellular space] => O2 [cytosol]

108. Octadecanoate transport via proton symport
   H+ [extracellular space] + octadecanoate (n-C18:0) [extracellular space] => H+ [cytosol] + octadecanoate (n-C18:0) [cytosol]

109. Lead (Pb+2) ABC transporter
   ATP [cytosol] + H2O [cytosol] + Lead [cytosol] => ADP [cytosol] + H+ [cytosol] + Lead [extracellular space] + phosphate [cytosol]
   Genes: ERR2221317.contigs.RAST.CDS.869 or ERR2221317.contigs.RAST.CDS.283 or ERR2221317.contigs.RAST.CDS.288 or ERR2221317.contigs.RAST.CDS.289 or ERR2221317.contigs.RAST.CDS.2821

110. L-phenylalanine reversible transport via proton symport
   H+ [extracellular space] + L-phenylalanine [extracellular space] <=> H+ [cytosol] + L-phenylalanine [cytosol]

111. phosphate transport via ABC system, EC 3.6.3.27
   ATP [cytosol] + H2O [cytosol] + phosphate [extracellular space] => ADP [cytosol] + H+ [cytosol] + 2 phosphate [cytosol]
   Genes: ERR2221317.contigs.RAST.CDS.1864 and ERR2221317.contigs.RAST.CDS.1865 and (ERR2221317.contigs.RAST.CDS.1866 or ERR2221317.contigs.RAST.CDS.1867) and (ERR2221317.contigs.RAST.CDS.1863 or ERR2221317.contigs.RAST.CDS.134)

112. Pantothenate transport via ECF transporter
   ATP [cytosol] + H2O [cytosol] + (R)-Pantothenate [extracellular space] => ADP [cytosol] + H+ [cytosol] + phosphate [cytosol] + (R)-Pantothenate [cytosol]

113. L-proline transport via ABC system
   ATP [cytosol] + H2O [cytosol] + L-proline [extracellular space] => ADP [cytosol] + H+ [cytosol] + phosphate [cytosol] + L-proline [cytosol]
   Genes: ERR2221317.contigs.RAST.CDS.2697 or ERR2221317.contigs.RAST.CDS.2698

114. Putrescine-ABC transport, EC 3.6.3.31
   ATP [cytosol] + H2O [cytosol] + Putrescine [extracellular space] => ADP [cytosol] + H+ [cytosol] + phosphate [cytosol] + Putrescine [cytosol]
   Genes: unknown genes and ERR2221317.contigs.RAST.CDS.1280 and ERR2221317.contigs.RAST.CDS.1278 and unknown gene and ERR2221317.contigs.RAST.CDS.1277 and ERR2221317.contigs.RAST.CDS.1279

115. Ubiquinone-8 uptake via ABC transporter
   ATP [cytosol] + H2O [cytosol] + Ubiquinone-8 [extracellular space] => ADP [cytosol] + H+ [cytosol] + phosphate [cytosol] + Ubiquinone-8 [cytosol]

116. riboflavin transport in via proton symport reversible
   H+ [extracellular space] + Riboflavin [extracellular space] <=> H+ [cytosol] + Riboflavin [cytosol]
   Genes: ERR2221317.contigs.RAST.CDS.2760

117. salicin transport via PEP:Pyr PTS
   Phosphoenolpyruvate [cytosol] + Salicin [extracellular space] => Pyruvate [cytosol] + Salicin 6-phosphate [cytosol]
   Genes: unknown gene and ERR2221317.contigs.RAST.CDS.1033 and ERR2221317.contigs.RAST.CDS.1033 and ERR2221317.contigs.RAST.CDS.2793 and ERR2221317.contigs.RAST.CDS.1033

118. D sorbitol transport via PEPPyr PTS
   Phosphoenolpyruvate [cytosol] + D-glucitol [extracellular space] => Pyruvate [cytosol] + D-Sorbitol 6-phosphate [cytosol]
   Genes: ERR2221317.contigs.RAST.CDS.2793 and unknown genes and ERR2221317.contigs.RAST.CDS.819 and unknown gene

119. L-serine reversible transport via proton symport
   H+ [extracellular space] + L-serine [extracellular space] <=> H+ [cytosol] + L-serine [cytosol]
   Genes: ERR2221317.contigs.RAST.CDS.1051 or ERR2221317.contigs.RAST.CDS.2479

120. Siroheme transport via ABC system
   ATP [cytosol] + H2O [cytosol] + Siroheme [extracellular space] => ADP [cytosol] + H+ [cytosol] + phosphate [cytosol] + Siroheme [cytosol]

121. sulfate transport in via proton symport
   H+ [extracellular space] + sulfate [extracellular space] <=> H+ [cytosol] + sulfate [cytosol]
   Genes: ERR2221317.contigs.RAST.CDS.2575

122. spermidine transport via ABC system, EC 3.6.3.31
   ATP [cytosol] + H2O [cytosol] + Spermidine [extracellular space] => ADP [cytosol] + H+ [cytosol] + phosphate [cytosol] + Spermidine [cytosol]
   Genes: ERR2221317.contigs.RAST.CDS.1278 and ERR2221317.contigs.RAST.CDS.1279 and ERR2221317.contigs.RAST.CDS.1277 and unknown genes and ERR2221317.contigs.RAST.CDS.1280 and unknown gene

123. succinate transport via proton symport
   H+ [extracellular space] + Succinate [extracellular space] <=> H+ [cytosol] + Succinate [cytosol]

124. sucrose transport via PEP:Pyr PTS, EC 2.7.1.69
   Phosphoenolpyruvate [cytosol] + Sucrose [extracellular space] => Pyruvate [cytosol] + Sucrose 6-phosphate [cytosol]
   Genes: ERR2221317.contigs.RAST.CDS.1238 and ERR2221317.contigs.RAST.CDS.2793 and ERR2221317.contigs.RAST.CDS.1238 and unknown gene

125. Thiamine Transport in via Proton Antiport
   H+ [cytosol] + Thiamin [extracellular space] <=> H+ [extracellular space] + Thiamin [cytosol]

126. L-threonine reversible transport via proton symport
   H+ [extracellular space] + L-threonine [extracellular space] <=> H+ [cytosol] + L-threonine [cytosol]

127. trehalose transport via PEP:Pyr PTS, EC 2.7.1.69
   Phosphoenolpyruvate [cytosol] + Trehalose [extracellular space] => Pyruvate [cytosol] + alpha,alpha-Trehalose 6-phosphate [cytosol]
   Genes: unknown gene and ERR2221317.contigs.RAST.CDS.1388 and ERR2221317.contigs.RAST.CDS.1388 and ERR2221317.contigs.RAST.CDS.2793

128. L-tryptophan reversible transport via proton symport
   H+ [extracellular space] + L-tryptophan [extracellular space] <=> H+ [cytosol] + L-tryptophan [cytosol]

129. Tyramine transport in via proton symport reversible
   H+ [extracellular space] + Tyramine [extracellular space] <=> H+ [cytosol] + Tyramine [cytosol]

130. L-tyrosine reversible transport via proton symport
   H+ [extracellular space] + L-tyrosine [extracellular space] <=> H+ [cytosol] + L-tyrosine [cytosol]

131. uracil transport in via proton symport
   H+ [extracellular space] + uracil [extracellular space] => H+ [cytosol] + uracil [cytosol]
   Genes: ERR2221317.contigs.RAST.CDS.2264

132. L-valine reversible transport via proton symport
   H+ [extracellular space] + L-valine [extracellular space] <=> H+ [cytosol] + L-valine [cytosol]
   Genes: ERR2221317.contigs.RAST.CDS.1913 or ERR2221317.contigs.RAST.CDS.2481

133. xanthine transport in via proton symport
   H+ [extracellular space] + Xanthine [extracellular space] => H+ [cytosol] + Xanthine [cytosol]
   Genes: ERR2221317.contigs.RAST.CDS.922

134. D-Xylose Reversible Transport
   aldehydo-D-xylose [extracellular space] <=> aldehydo-D-xylose [cytosol]
   Genes: ERR2221317.contigs.RAST.CDS.810

135. Major Facilitator(MFS) TCDB:2.A.1.14.6
   Chloride [extracellular space] <=> Chloride [cytosol]
   Genes: ERR2221317.contigs.RAST.CDS.267

136. Copper transport via ABC system, EC 3.6.3.4
   ATP [cytosol] + Cu2+ [extracellular space] + H2O [cytosol] => ADP [cytosol] + Cu2+ [cytosol] + H+ [cytosol] + phosphate [cytosol]
   Genes: ERR2221317.contigs.RAST.CDS.283 or ERR2221317.contigs.RAST.CDS.869 or ERR2221317.contigs.RAST.CDS.2821 or ERR2221317.contigs.RAST.CDS.289 or ERR2221317.contigs.RAST.CDS.288

137. Copper export via ATPase, EC 3.6.3, 3.6.3.4
   ATP [cytosol] + Cu2+ [cytosol] + H2O [cytosol] => ADP [cytosol] + Cu2+ [extracellular space] + H+ [cytosol] + phosphate [cytosol]
   Genes: ERR2221317.contigs.RAST.CDS.869 or ERR2221317.contigs.RAST.CDS.283 or ERR2221317.contigs.RAST.CDS.289 or ERR2221317.contigs.RAST.CDS.2821 or ERR2221317.contigs.RAST.CDS.288

138. magnesium transport via ABC system, EC 3.6.3.2
   ATP [cytosol] + H2O [cytosol] + magnesium [extracellular space] => ADP [cytosol] + H+ [cytosol] + magnesium [cytosol] + phosphate [cytosol]

139. magnesium transport in/out via permease (no H+)
   magnesium [cytosol] <=> magnesium [extracellular space]
   Genes: ERR2221317.contigs.RAST.CDS.2604 or ERR2221317.contigs.RAST.CDS.57

140. D-ribose transport out via ABC system
   ATP [cytosol] + H2O [cytosol] + D-ribose [cytosol] => ADP [cytosol] + H+ [cytosol] + phosphate [cytosol] + D-ribose [extracellular space]
   Genes: ERR2221317.contigs.RAST.CDS.451 and unknown genes

141. D-ribose transport via ABC system, EC 3.6.3.17
   ATP [cytosol] + H2O [cytosol] + D-ribose [extracellular space] => ADP [cytosol] + H+ [cytosol] + phosphate [cytosol] + D-ribose [cytosol]
   Genes: unknown genes and ERR2221317.contigs.RAST.CDS.451